1,4-dihydroxy-2-naphthoate biosynthesis in Jiulongibacter sediminis

Class: Quinol/quinone metabolism. Proteins placed by automatic annotation (unreviewed entries).

Sub-pathway: 1,4-dihydroxy-2-naphthoate from chorismate
Step 2 of 7: 2-succinyl-5-enolpyruvyl-6-hydroxy-3-cyclohexene-1-carboxylic-acid synthase (EC 2.2.1.9). Genes: menD (AFM12_03050, A0A0P7CAC3)
  isochorismate + 2-oxoglutarate + H(+) = 5-enolpyruvoyl-6-hydroxy-2-succinyl-cyclohex-3-ene-1-carboxylate + CO2 [RHEA:25593]
Step 6 of 7: 1,4-dihydroxy-2-naphthoyl-CoA synthase (EC 4.1.3.36). Genes: menB (AFM12_07250, A0A0P7C2S1)
  2-succinylbenzoyl-CoA + H(+) = 1,4-dihydroxy-2-naphthoyl-CoA + H2O [RHEA:26562]
